Vancomycin resistance - Hydrogenobacter thermophilus
KEGG pathway hte01502
Organism: Hydrogenobacter thermophilus (Prokaryotes > Bacteria > Aquificota > Hydrogenobacter)
The steps and any description are KEGG's general ones. This genome's genes are matched to them by orthology.
Class: Human Diseases > Drug resistance: antimicrobial

[Genes]
  Hydth_1782: D-alanine/D-alanine ligase [K01921; EC 6.3.2.4]
  Hydth_0754: alanine racemase [K01775; EC 5.1.1.1]
  Hydth_1713: UDP-N-acetylmuramoylalanyl-D-glutamyl-2,6-diamin opimelate/D-alanyl-D-alanylligase [K01929; EC 6.3.2.10]
  Hydth_0207: phospho-N-acetylmuramoyl-pentapeptide-transferas e [K01000; EC 2.7.8.13]
  Hydth_0598: UDP-N-acetylglucosamine--N-acetylmuramyl-(pentapeptide) pyrophosphoryl-undecaprenol N-acetylglucosamine transferase [K02563; EC 2.4.1.227]
